LPS core biosynthesis in Ruegeria pomeroyi DSS-3

Class: Bacterial outer membrane biogenesis. Proteins placed by automatic annotation (unreviewed entries).

Member: lipid IVA 3-deoxy-D-manno-octulosonic acid transferase (EC 2.4.99.12). Genes: SPO3444 (Q5LMW8), kdtA (SPO2800, Q5LPP8)
  lipid IVA (E. coli) + CMP-3-deoxy-beta-D-manno-octulosonate = alpha-Kdo-(2->6)-lipid IVA (E. coli) + CMP + H(+) [RHEA:28066]
